Protein modification > lipidation > glycophosphatidylinositol (GPI) anchor addition > GPI pre-assembly > phosphoethanolamine transferase-II (PIG-F)
Cardamine hirsuta, MapMan bin assignment (PLAZA 5.0)

Identifier: 18.3.4.1.7
Parent bin: Protein modification > lipidation > glycophosphatidylinositol (GPI) anchor addition > GPI pre-assembly

Genes assigned to this bin (1):
- CARHR016550
